Organism: Panicum hallii var. hallii ("HAL2")

Inferred computationally, by protein orthology, from the curated rice pathway; names of forms and residue numbers follow that pathway's proteins.

Steps (the source gives no order; links and order are inferred where one step's product is used by another):

Step 1. beta-carotene [plastid stroma]->9-cis-beta-carotene [plastid stroma]
Reaction: beta-carotene -> 9-cis-beta-carotene
Location: plastid stroma
Catalysed by: GQ55_8G215100, cis-trans isomerase activity (EC 5.2)
Followed by: step 2

Step 2. 9-cis-beta-carotene [plastid stroma]->9-cis-10'-apo-beta-carotenal [plastid stroma]
Reaction: 9-cis-beta-carotene + O2 -> 9-cis-10'-apo-beta-carotenal + beta-ionone
Location: plastid stroma
Catalysed by: GQ55_7G236400, oxidoreductase activity, acting on single donors with incorporation of molecular oxygen, incorporation of two atoms of oxygen (EC 1.13.11)
Followed by: step 3

Step 3. 9-cis-10'-apo-beta-carotenal [plastid stroma]->(2E,4E,6E)-7-hydroxy-4-methylhepta-2,4,6-trienal [plastid stroma]
Reaction: 9-cis-10'-apo-beta-carotenal + 2 O2 -> (2E,4E,6E)-7-hydroxy-4-methylhepta-2,4,6-trienal + carlactone
Location: plastid stroma
Catalysed by: CCD8, oxidoreductase activity, acting on single donors with incorporation of molecular oxygen, incorporation of two atoms of oxygen (EC 1.13.11)
Where:
  CCD8 = any of GQ55_5G161900, GQ55_5G162000

Step 4. carlactone [cytosol]->strigolactone [cytosol]
Reaction: carlactone -> strigolactone
Location: cytosol
Catalysed by: MAX1-like, oxidoreductase activity, acting on paired donors, with incorporation or reduction of molecular oxygen, NAD(P)H as one donor, and incorporation of one atom of oxygen (EC 1.14.13)
Where:
  MAX1-like = any of GQ55_5G192100, GQ55_1G089300

Members (6): GQ55_1G089300, GQ55_5G161900, GQ55_5G162000, GQ55_5G192100, GQ55_7G236400, GQ55_8G215100

Name of the pathway: Strigolactone biosynthesis
Plant Reactome R-PHH-5367729; GO: strigolactone biosynthetic process (GO:1901601)

Parent pathway: Hormone signaling, transport, and metabolism; Strigolactone signaling